Organism: Undibacterium pigrum. Proteins placed by automatic annotation (unreviewed entries).

Sub-pathway: L-cysteine from L-serine
Step 2 of 2: cysteine synthase (EC 2.5.1.47). Genes: DFR42_10894 (A0A318J0N5)
  O-acetyl-L-serine + hydrogen sulfide = L-cysteine + acetate [RHEA:14829]

Pathway: L-cysteine biosynthesis (amino-acid biosynthesis) in Undibacterium pigrum.
